Thiamine metabolism in unclassified Clostridiales 5 (metagenomic species pangenome msp_1298)
Subsystem of Gut microbiome atlas model msp_1298, a genome-scale metabolic model of unclassified Clostridiales 5 (metagenomic species pangenome msp_1298). It holds 9 reactions.
The model file names no subsystems; reactions are grouped by the subsystem or pathway that their identifiers have in BiGG, VMH, KEGG or MetaCyc, so a group may be only a fragment of its pathway.

1. ATP:4-amino-5-hydroxymethyl-2-methylpyrimidine 5-phosphotransferase (rxn02484), EC 2.7.1.49
   ATP + Toxopyrimidine -> ADP + 4-Amino-5-phosphomethyl-2-methylpyrimidine  (cytosol)

2. ATP:4-amino-2-methyl-5-phosphomethylpyrimidine phosphotransferase (rxn03108), EC 2.7.4.7
   ATP + 4-Amino-5-phosphomethyl-2-methylpyrimidine <-> ADP + 4-Amino-2-methyl-5-diphosphomethylpyrimidine  (cytosol)

3. 2-Methyl-4-amino-5-hydroxymethylpyrimidine-diphosphate:4-methyl-5- (rxn02305), EC 2.5.1.3
   H+ + 4-Methyl-5--2-phosphoethyl-thiazole + 4-Amino-2-methyl-5-diphosphomethylpyrimidine <-> PPi + Thiamine phosphate  (cytosol)

4. thiamin phosphatase, extracellular (rxn01539), EC 3.1.3.-, 3.1.3.2
   H2O + Thiamine phosphate -> Phosphate + H+ + Thiamin  (cytosol)

5. ATP:thiamin pyrophosphotransferase (rxn00440), EC 2.7.6.2
   ATP + Thiamin -> AMP + TPP  (cytosol)

6. Thiamin diphosphate phosphohydrolase (rxn00436), EC 3.6.1.15
   H2O + TPP -> Phosphate + H+ + Thiamine phosphate  (cytosol)

7. ATP:thiamin pyrophosphotransferase (rxn00437), EC 2.7.4.15, 2.7.6.2
   ATP + TPP <-> ADP + Thiamin triphosphate  (cytosol)

8. ATP:4-methyl-5-(2-hydroxyethyl)-thiazole 2-phosphotransferase (rxn03075), EC 2.7.1.50
   ATP + 4-Methyl-5--2-hydroxyethyl-thiazole -> ADP + 4-Methyl-5--2-phosphoethyl-thiazole  (cytosol)

9. 1-Deoxy-D-xylulose-5-phosphate pyruvate-lyase (carboxylating) (rxn03909), EC 2.2.1.7
   Pyruvate + H+ + Glyceraldehyde3-phosphate -> CO2 + 1-deoxy-D-xylulose5-phosphate  (cytosol)